MapMan bin: Solute transport > channels > CorA family > metal cation transporter (MRS/MGT)
Species: Oryza alta
Database: MapMan bin assignment (PLAZA 5.0)
Identifier: 24.3.3.1
Parent bin: Solute transport > channels > CorA family

Genes assigned to this bin (27):
- GWHGAZTO000392
- GWHGAZTO006169
- GWHGAZTO006170
- GWHGAZTO006529
- GWHGAZTO009633
- GWHGAZTO022008
- GWHGAZTO022026
- GWHGAZTO026027
- GWHGAZTO026620
- GWHGAZTO029633
- GWHGAZTO030309
- GWHGAZTO039860
- GWHGAZTO058405
- GWHGAZTO058484
- GWHGAZTO058851
- GWHGAZTO058852
- GWHGAZTO061930
- GWHGAZTO070369
- GWHGAZTO071526
- GWHGAZTO073821
- GWHGAZTO075656
- GWHGAZTO075974
- GWHGAZTO076513
- GWHGAZTO079308
- GWHGAZTO079997
- GWHGAZTO088630
- GWHGAZTO097644
